One subsystem of EMBL GEMs Comamonas composti DSM 21721, a genome-scale metabolic model of Comamonas composti DSM 21721: 16 reactions and 16 genes.
The model file names no subsystems; reactions are grouped by the subsystem or pathway that their identifiers have in BiGG, VMH, KEGG or MetaCyc, so a group may be only a fragment of its pathway.

1. Homoserine O trans acetylase, EC 2.3.1.31
   Acetyl-CoA + L-Homoserine <-> CoA + O Acetyl L homoserine  (cytosol)
   Genes: WP_027016355.1 or WP_027016606.1 or (WP_027016270.1 and WP_027016271.1)

2. O acetylhomoserine  thiol  lyase, EC 2.5.1.49
   Hydrogen sulfide + O Acetyl L homoserine -> Acetate + H+ + L-Homocysteine  (cytosol)
   Genes: WP_027015566.1 or WP_027016606.1

3. Adenosylhomocysteinase, EC 3.3.1.1
   S-Adenosyl-L-homocysteine + H2O <-> Adenosine + L-Homocysteine  (cytosol)
   Genes: WP_027014168.1

4. Methionine synthase, EC 2.1.1.13
   5-Methyltetrahydrofolate + L-Homocysteine -> H+ + L-Methionine + 5,6,7,8-Tetrahydrofolate  (cytosol)
   Genes: WP_027014199.1 or WP_034386603.1

5. Methionine adenosyltransferase, EC 2.5.1.6
   ATP + H2O + L-Methionine -> S-Adenosyl-L-methionine + Phosphate + Diphosphate  (cytosol)
   Genes: WP_027014085.1

6. Cytosine 5 methyltransferase, EC 2.1.1.37
   S-Adenosyl-L-methionine + Cytosine <-> S-Adenosyl-L-homocysteine + H+ + 5-Methylcytosine  (cytosol)
   Genes: WP_027015254.1

7. S-adenosylhomocysteine nucleosidase, EC 3.2.2.9
   S-Adenosyl-L-homocysteine + H2O -> Adenine + S-Ribosyl-L-homocysteine  (cytosol)
   Genes: WP_027016933.1

8. Methionine oxidation (spontaneous)
   Hydrogen peroxide + L-Methionine -> H2O + L-Methionine Sulfoxide  (cytosol)
   Genes: none (spontaneous)

9. L-methionine-S-oxide reductase, EC 1.8.4.14
   L-Methionine Sulfoxide + Reduced thioredoxin -> H2O + L-Methionine + Oxidized thioredoxin  (cytosol)
   Genes: WP_027016564.1

10. Methionine oxidation 2 (spontaneous)
   Hydrogen peroxide + L-Methionine -> H2O + L-methionine-R-sulfoxide  (cytosol)
   Genes: none (spontaneous)

11. L-methionine-R-sulfoxide reductase, EC 1.8.4.14
   L-methionine-R-sulfoxide + Reduced thioredoxin -> H2O + L-Methionine + Oxidized thioredoxin  (cytosol)
   Genes: WP_027016564.1 or (WP_027015842.1 and WP_027015941.1) or (WP_027015941.1 and WP_027016920.1)

12. METS, EC 2.1.1.13
   5-Methyltetrahydrofolate + L-Homocysteine -> L-Methionine + 5,6,7,8-Tetrahydrofolate  (cytosol)
   Genes: WP_027014199.1 or WP_034386603.1

13. Homoserine O-succinyltransferase, EC 2.3.1.46
   L-Homoserine + Succinyl-CoA -> CoA + O-Succinyl-L-homoserine  (cytosol)

14. O-succinylhomoserine lyase (L-cysteine), EC 2.5.1.48
   L-Cysteine + O-Succinyl-L-homoserine -> L-Cystathionine + H+ + Succinate  (cytosol)
   Genes: WP_027016606.1

15. Cystathionine b-lyase, EC 4.4.1.8
   L-Cystathionine + H2O -> L-Homocysteine + Ammonium + Pyruvate  (cytosol)
   Genes: WP_027016149.1 or WP_027016606.1

16. O-succinylhomoserine lyase (H2S), EC 2.5.1.48
   Hydrogen sulfide + O-Succinyl-L-homoserine -> H+ + L-Homocysteine + Succinate  (cytosol)
   Genes: WP_027016606.1

Subsystem: Methionine Metabolism